# GUCA2B
Organism: Ovis aries

Receptors in cell-cell communication lists:
- GUCY2D: listed by ConnectomeDB2025; inferred from the human pair; PMID 9698373